# Melanoma - Galeopterus variegatus (Sunda flying lemur)
KEGG pathway gvr05218
Organism: Galeopterus variegatus (Sunda flying lemur) (Eukaryotes > Animals > Mammals > Dermoptera)
Projected from a reference pathway through KEGG orthologs, so not all of it need apply to this organism.
Class: Human Diseases > Cancer: specific types

Interactions and regulation (reference wiring, genes placed by orthology):
  BRAF activates MAP2K1/MAP2K2 by phosphorylation.
  MAP2K1/MAP2K2 activates MAPK1/MAPK3 by phosphorylation.
  MAPK1/MAPK3 induces expression of CCND1 and CDK4.
  EGF group (EGF, FGF1, FGF5, FGF7, FGF20, FGF9, FGF17, FGF18, FGF8, FGF16, FGF10, FGF3, FGF6, FGF22, FGF19, FGF21, FGF23, PDGFA, PDGFB, PDGFD, PDGFC, IGF1, HGF, 103604998 [FGF]) activates EGFR group (EGFR, FGFR1, PDGFRA, IGF1R, PDGFRB, MET, 103604776 [EGFR]).
  EGFR group activates HRAS/KRAS/NRAS.
  HRAS/KRAS/NRAS activates BRAF/RAF1/ARAF and PIK3CD group (PIK3CD, PIK3CA, PIK3CB, PIK3R3, PIK3R2, PIK3R1).
  PIK3CD group activates AKT3 group (AKT3, AKT1, AKT2, 103605698 [AKT]) via Phosphatidylinositol-3,4,5-trisphosphate.
  AKT3 group inhibits BAD.
  BRAF/RAF1/ARAF activates MAP2K1/MAP2K2 by phosphorylation.
  PTEN has lost its interaction with Phosphatidylinositol-3,4,5-trisphosphate.
  CDKN2A has lost its interaction with MDM2.
  MDM2 inhibits TP53.
  TP53 induces expression of CDKN1A.
  CDKN1A inhibits the complex of CDK4/CDK6 + CCND1.
  The complex of CDK4/CDK6 + CCND1 phosphorylates RB1.
  NRAS activates BRAF/RAF1/ARAF and PIK3CD group.
  CDKN2A has lost its interaction with the complex of CDK4/CDK6 + CCND1.
  TP53 has lost its interaction with CDKN1A, GADD45G/GADD45A/GADD45B, BAX, BAK1, DDB2 and POLK.
  E2F1/E2F2/E2F3 dissociates from RB1.

Genes:
  PIK3CD (103586572): phosphatidylinositol 4,5-bisphosphate 3-kinase catalytic subunit delta isoform isoform X1 [K00922; EC 2.7.1.153]
  PIK3CA (103586784): phosphatidylinositol 4,5-bisphosphate 3-kinase catalytic subunit alpha isoform [K00922; EC 2.7.1.153]
  PIK3CB (103587883): phosphatidylinositol 4,5-bisphosphate 3-kinase catalytic subunit beta isoform [K00922; EC 2.7.1.153]
  PTEN (103592918): phosphatidylinositol 3,4,5-trisphosphate 3-phosphatase and dual-specificity protein phosphatase PTEN [K01110; EC 3.1.3.16, 3.1.3.48, 3.1.3.67]
  CDK4 (103609174): cyclin-dependent kinase 4 [K02089; EC 2.7.11.22]
  CDK6 (103590136): cyclin-dependent kinase 6 [K02091; EC 2.7.11.22]
  BAD (103586204): bcl2 antagonist of cell death [K02158]
  BAX (103587762): apoptosis regulator BAX isoform X1 [K02159]
  PIK3R3 (103585463): LOW QUALITY PROTEIN: phosphatidylinositol 3-kinase regulatory subunit gamma [K02649]
  PIK3R2 (103593683): phosphatidylinositol 3-kinase regulatory subunit beta [K02649]
  PIK3R1 (103608454): phosphatidylinositol 3-kinase regulatory subunit alpha isoform X1 [K02649]
  HRAS (103610513): GTPase HRas isoform X1 [K02833]
  POLK (103598508): DNA polymerase kappa [K03511; EC 2.7.7.7]
  EGF (103588497): pro-epidermal growth factor isoform X1 [K04357]
  FGF5 (103586304): fibroblast growth factor 5 isoform X1 [K04358]
  FGF7 (103588673): fibroblast growth factor 7 [K04358]
  FGF20 (103588746): fibroblast growth factor 20 [K04358]
  FGF9 (103591744): fibroblast growth factor 9 [K04358]
  FGF17 (103593962): fibroblast growth factor 17 [K04358]
  FGF18 (103594351): fibroblast growth factor 18 [K04358]
  FGF8 (103595413): fibroblast growth factor 8 [K04358]
  FGF16 (103597068): fibroblast growth factor 16 [K04358]
  FGF10 (103602136): fibroblast growth factor 10 isoform X1 [K04358]
  103604998: fibroblast growth factor [K04358]
  FGF3 (103604999): fibroblast growth factor 3 [K04358]
  FGF6 (103609408): fibroblast growth factor 6 [K04358]
  FGF22 (103610085): fibroblast growth factor 22 [K04358]
  PDGFA (103595105): platelet-derived growth factor subunit A isoform X1 [K04359]
  EGFR (103595295): epidermal growth factor receptor [K04361; EC 2.7.10.1]
  103604776: epidermal growth factor receptor-like [K04361; EC 2.7.10.1]
  FGFR1 (103598755): fibroblast growth factor receptor 1 [K04362; EC 2.7.10.1]
  PDGFRA (103589787): platelet-derived growth factor receptor alpha [K04363; EC 2.7.10.1]
  BRAF (103596180): serine/threonine-protein kinase B-raf isoform X1 [K04365; EC 2.7.11.1]
  RAF1 (103590618): RAF proto-oncogene serine/threonine-protein kinase [K04366; EC 2.7.11.1]
  MAP2K1 (103596129): dual specificity mitogen-activated protein kinase kinase 1 [K04368; EC 2.7.12.2]
  MAP2K2 (103600170): dual specificity mitogen-activated protein kinase kinase 2 isoform X1 [K04369; EC 2.7.12.2]
  MAPK1 (103592192): mitogen-activated protein kinase 1 [K04371; EC 2.7.11.24]
  MAPK3 (103600324): mitogen-activated protein kinase 3 [K04371; EC 2.7.11.24]
  GADD45G (103588373): growth arrest and DNA damage-inducible protein GADD45 gamma [K04402]
  GADD45A (103592005): growth arrest and DNA damage-inducible protein GADD45 alpha [K04402]
  GADD45B (103597016): growth arrest and DNA damage-inducible protein GADD45 beta [K04402]
  TP53 (103591400): cellular tumor antigen p53 [K04451]
  AKT3 (103590279): RAC-gamma serine/threonine-protein kinase [K04456; EC 2.7.11.1]
  AKT1 (103596384): RAC-alpha serine/threonine-protein kinase [K04456; EC 2.7.11.1]
  AKT2 (103598325): RAC-beta serine/threonine-protein kinase isoform X1 [K04456; EC 2.7.11.1]
  103605698: RAC-gamma serine/threonine-protein kinase-like [K04456; EC 2.7.11.1]
  CCND1 (103607082): G1/S-specific cyclin-D1 [K04503]
  IGF1R (103595208): insulin-like growth factor 1 receptor isoform X1 [K05087; EC 2.7.10.1]
  PDGFRB (103585042): platelet-derived growth factor receptor beta isoform X1 [K05089; EC 2.7.10.1]
  MET (103597189): hepatocyte growth factor receptor [K05099; EC 2.7.10.1]
  PDGFD (103586679): platelet-derived growth factor D isoform X1 [K05450]
  PDGFC (103590948): platelet-derived growth factor C isoform X1 [K05450]
  IGF1 (103601524): insulin-like growth factor I isoform X1 [K05459]
  HGF (103587362): hepatocyte growth factor isoform X1 [K05460]
  CDH1 (103585943): cadherin-1 [K05689]
  RB1 (103593663): retinoblastoma-associated protein [K06618]
  E2F3 (103590253): transcription factor E2F3 [K06620]
  CDKN2A (103608706): cyclin-dependent kinase inhibitor 2A isoform X1 [K06621]
  CDKN1A (103607313): cyclin-dependent kinase inhibitor 1 [K06625]
  MDM2 (103601365): E3 ubiquitin-protein ligase Mdm2 isoform X1 [K06643; EC 2.3.2.27]
  KRAS (103599501): GTPase KRas [K07827]
  NRAS (103589329): GTPase NRas [K07828]
  ARAF (103594183): serine/threonine-protein kinase A-Raf [K08845; EC 2.7.11.1]
  E2F2 (103590624): transcription factor E2F2 [K09389]
  MITF (103586074): microphthalmia-associated transcription factor isoform X1 [K09455]
  DDB2 (103592096): DNA damage-binding protein 2 [K10140]
  BAK1 (103599851): bcl-2 homologous antagonist/killer [K14021]
  PDGFB (103600468): platelet-derived growth factor subunit B isoform X1 [K17386]
  E2F1 (103586861): transcription factor E2F1 [K17454]
  FGF1 (103590682): fibroblast growth factor 1 isoform X1 [K18496]
  FGF23 (103603960): fibroblast growth factor 23 [K22428]
  FGF21 (103587751): fibroblast growth factor 21 [K22429]
  FGF19 (103604091): fibroblast growth factor 19 [K22603]
